# Galactose metabolism - Setaria viridis (green foxtail)
KEGG pathway svs00052
Organism: Setaria viridis (green foxtail) (Eukaryotes > Plants > Monocots > Grass family)
Derived from the reference map by orthology, which does not show that the pathway is active here.
Class: Metabolism > Carbohydrate metabolism

## Galactose degradation, Leloir pathway, galactose => alpha-D-glucose-1P (module M00632, partly present)
1. D-Galactose <=> alpha-D-Galactose (R10619, EC 5.1.3.3). Catalysed by aldose 1-epimerase: 117840972, 117847793, 117836258, 117837206, 117862661, 117862706, 117864512, 117864513, 117864830, 117865207, 117865868.
2. alpha-D-Galactose => alpha-D-Galactose 1-phosphate. Reaction R01092. No gene is listed for this step.
3. alpha-D-Galactose 1-phosphate + UDP-glucose <=> UDP-alpha-D-galactose + D-Glucose 1-phosphate. UDP-glucose + alpha-D-Galactose 1-phosphate <=> D-Glucose 1-phosphate + UDP-alpha-D-galactose (R00955, EC 2.7.7.12). Catalysed by UDPglucose--hexose-1-phosphate uridylyltransferase: 117844799.
4. UDP-alpha-D-galactose <=> UDP-glucose. UDP-glucose <=> UDP-alpha-D-galactose (R00291, EC 5.1.3.2). Catalysed by UDP-glucose 4-epimerase: 117845954, 117846193, 117860485, 117849483.

## Further reactions
  D-Tagatose 6-phosphate <=> D-Tagatose 1,6-bisphosphate. D-Tagatose 6-phosphate + ATP <=> D-Tagatose 1,6-bisphosphate + ADP (R03236, EC 2.7.1.11). Catalysed by 6-phosphofructokinase 1: 117847903, 117841992, 117838571, 117861651, 117850201, 117865850, 117853746, 117857531, 117857627.
  D-Tagatose 6-phosphate <=> D-Tagatose 1,6-bisphosphate. CTP + D-Tagatose 6-phosphate <=> CDP + D-Tagatose 1,6-bisphosphate (R03237, EC 2.7.1.11). Catalysed by 6-phosphofructokinase 1: 117847903, 117841992, 117838571, 117861651, 117850201, 117865850, 117853746, 117857531, 117857627.
  D-Tagatose 6-phosphate <=> D-Tagatose 1,6-bisphosphate. UTP + D-Tagatose 6-phosphate <=> UDP + D-Tagatose 1,6-bisphosphate (R03238, EC 2.7.1.11). Catalysed by 6-phosphofructokinase 1: 117847903, 117841992, 117838571, 117861651, 117850201, 117865850, 117853746, 117857531, 117857627.
  D-Tagatose 6-phosphate <=> D-Tagatose 1,6-bisphosphate. ITP + D-Tagatose 6-phosphate <=> IDP + D-Tagatose 1,6-bisphosphate (R03239, EC 2.7.1.11). Catalysed by 6-phosphofructokinase 1: 117847903, 117841992, 117838571, 117861651, 117850201, 117865850, 117853746, 117857531, 117857627.
  alpha-D-Galactose 1-phosphate <=> UDP-alpha-D-galactose. UTP + alpha-D-Galactose 1-phosphate <=> Diphosphate + UDP-alpha-D-galactose (R00502, EC 2.7.7.64). Catalysed by UDP-sugar pyrophosphorylase: 117863004, 117854042.
  Lactose => alpha-D-Glucose + D-Galactose. Lactose + H2O <=> alpha-D-Glucose + D-Galactose (R01678, EC 3.2.1.23). Catalysed by beta-galactosidase: 117854753; beta-galactosidase: 117847672.
  alpha-D-Glucose <=> alpha-D-Glucose 6-phosphate. ATP + alpha-D-Glucose <=> ADP + alpha-D-Glucose 6-phosphate (R01786, EC 2.7.1.1). Catalysed by hexokinase: 117847896, 117848900, 117850897, 117857828, 117857862, 117858004.
  Galactan => D-Galactose. Galactan + H2O <=> D-Galactose + Galactan (R01105, EC 3.2.1.23). Catalysed by beta-galactosidase: 117854753.
  UDP-alpha-D-galactose => alpha-D-Galactosyl-(1->3)-1D-myo-inositol. UDP-alpha-D-galactose + myo-Inositol <=> UDP + alpha-D-Galactosyl-(1->3)-1D-myo-inositol (R01192, EC 2.4.1.123). Catalysed by inositol 3-alpha-galactosyltransferase: 117835019, 117843507.
  alpha-D-Galactosyl-(1->3)-1D-myo-inositol <=> D-Galactose + myo-Inositol. alpha-D-Galactosyl-(1->3)-1D-myo-inositol + H2O <=> myo-Inositol + D-Galactose (R01194, EC 3.2.1.22). Catalysed by alpha-galactosidase: 117835963, 117843546, 117843547, 117838494, 117845115, 117845185.
  Sucrose + alpha-D-Galactosyl-(1->3)-1D-myo-inositol => Raffinose. alpha-D-Galactosyl-(1->3)-1D-myo-inositol + Sucrose <=> myo-Inositol + Raffinose (R02411, EC 2.4.1.82). Catalysed by raffinose synthase: 117846586, 117838470, 117860594, 117852819, 117855062.
  Raffinose => Sucrose. Raffinose + H2O <=> D-Galactose + Sucrose (R01103, EC 3.2.1.22). Catalysed by alpha-galactosidase: 117835963, 117843546, 117843547, 117838494, 117845115, 117845185.
  Sucrose => D-Glucose + D-Fructose. Sucrose + H2O <=> D-Fructose + D-Glucose (R00801, EC 3.2.1.20, 3.2.1.26). Catalysed by alpha-glucosidase: 117852195; beta-fructofuranosidase: 117840325, 117862502, 117862780, 117865056, 117865261, 117865436, 117866337, 117847639, 117849757.
  Raffinose => Melibiose. Raffinose + H2O <=> Melibiose + D-Fructose (R02410, EC 3.2.1.26). Catalysed by beta-fructofuranosidase: 117840325, 117862502, 117862780, 117865056, 117865261, 117865436, 117866337, 117847639, 117849757.
  Melibiose => D-Galactose + D-Glucose. Melibiose + H2O <=> D-Galactose + D-Glucose (R01101, EC 3.2.1.22). Catalysed by alpha-galactosidase: 117835963, 117843546, 117843547, 117838494, 117845115, 117845185.
  Raffinose => Stachyose. alpha-D-Galactosyl-(1->3)-1D-myo-inositol + Raffinose <=> myo-Inositol + Stachyose (R03418, EC 2.4.1.67). Catalysed by stachyose synthetase: 117866280.
  Stachyose => D-Galactose + Raffinose. Stachyose + H2O <=> Raffinose + D-Galactose (R03634, EC 3.2.1.22). Catalysed by alpha-galactosidase: 117835963, 117843546, 117843547, 117838494, 117845115, 117845185.
  Stachyose => D-Gal alpha 1->6D-Gal alpha 1->6D-Glucose. Stachyose + H2O <=> D-Gal alpha 1->6D-Gal alpha 1->6D-Glucose + D-Fructose (R03635, EC 3.2.1.26). Catalysed by beta-fructofuranosidase: 117840325, 117862502, 117862780, 117865056, 117865261, 117865436, 117866337, 117847639, 117849757.
  D-Gal alpha 1->6D-Gal alpha 1->6D-Glucose => Melibiose + D-Galactose. D-Gal alpha 1->6D-Gal alpha 1->6D-Glucose + H2O <=> D-Galactose + Melibiose (R05549, EC 3.2.1.22). Catalysed by alpha-galactosidase: 117835963, 117843546, 117843547, 117838494, 117845115, 117845185.
  D-Glucose 1-phosphate <=> UDP-glucose. UTP + D-Glucose 1-phosphate <=> Diphosphate + UDP-glucose (R00289, EC 2.7.7.64, 2.7.7.9). Catalysed by UTP--glucose-1-phosphate uridylyltransferase: 117845454, 117846521; UDP-sugar pyrophosphorylase: 117863004, 117854042.
  D-Glucose 1-phosphate <=> alpha-D-Glucose 6-phosphate (R00959, EC 5.4.2.2). Catalysed by phosphoglucomutase: 117838068, 117838479.
  3-beta-D-Galactosyl-sn-glycerol <=> Glycerol + D-Galactose. 3-beta-D-Galactosyl-sn-glycerol + H2O <=> D-Galactose + Glycerol (R01104, EC 3.2.1.22). Catalysed by alpha-galactosidase: 117835963, 117843546, 117843547, 117838494, 117845115, 117845185.
  Epimelibiose <=> D-Mannose + D-Galactose. Epimelibiose + H2O <=> D-Mannose + D-Galactose (R01329, EC 3.2.1.22). Catalysed by alpha-galactosidase: 117835963, 117843546, 117843547, 117838494, 117845115, 117845185.
  Melibiitol <=> D-Sorbitol + D-Galactose. Melibiitol + H2O <=> D-Sorbitol + D-Galactose (R02926, EC 3.2.1.22). Catalysed by alpha-galactosidase: 117835963, 117843546, 117843547, 117838494, 117845115, 117845185.

## Compounds on the reference map, across all species
UDP-glucose; D-Glucose; UDP-alpha-D-galactose; D-Fructose 6-phosphate; Sucrose; D-Fructose; D-Glucose 1-phosphate; Glycerone phosphate; Glycerol; D-Glyceraldehyde 3-phosphate; D-Galactose; myo-Inositol; D-Mannose; Lactose; alpha-D-Glucose; alpha-D-Galactose 1-phosphate; Raffinose; D-Glyceraldehyde; alpha-D-Glucose 6-phosphate; D-Sorbitol; D-Tagatose; D-Galactonate; alpha-D-Galactose; D-Tagatose 6-phosphate; D-Galactose 6-phosphate; N-Acetyl-D-galactosamine; 2-Dehydro-3-deoxy-D-galactonate; alpha-D-Galactosyl-(1->3)-1D-myo-inositol; 2-Dehydro-3-deoxy-6-phospho-D-galactonate; Stachyose; Galactitol; D-Galactosamine; D-Galactono-1,5-lactone; D-Galactono-1,4-lactone; UDP-alpha-D-galactofuranose; D-Tagatose 1,6-bisphosphate; Lactose 6'-phosphate; Melibiitol; Epimelibiose; 3-beta-D-Galactosyl-sn-glycerol; Melibiose; D-Gal alpha 1->6D-Gal alpha 1->6D-Glucose; Galactan; Galactitol 1-phosphate; N-Acetyl-D-galactosamine 6-phosphate; D-Galactosamine 6-phosphate

## Related pathways
  Glycolysis / Gluconeogenesis; Pentose phosphate pathway; Pentose and glucuronate interconversions; Fructose and mannose metabolism; Amino sugar and nucleotide sugar metabolism
